Dimethylallyl diphosphate biosynthesis in Flavobacterium indicum GPTSA100-9 = DSM 17447

Class: Isoprenoid biosynthesis. Proteins placed by automatic annotation (unreviewed entries).

Other members. Genes: idi (KQS_10550, H8XVS2)
